Glycolysis in Candidatus Riesia pediculischaeffi

Class: Carbohydrate degradation. Proteins placed by automatic annotation (unreviewed entries).

Sub-pathway: D-glyceraldehyde 3-phosphate and glycerone phosphate from D-glucose
Step 2 of 4: glucose-6-phosphate isomerase (EC 5.3.1.9). Genes: pgi (AOQ87_00370, A0A1V0HK10)
  alpha-D-glucose 6-phosphate = beta-D-fructose 6-phosphate [RHEA:11816]
Step 3 of 4: 6-phosphofructokinase (EC 2.7.1.11). Genes: pfkA (AOQ87_02480, A0A1V0HKY6)
  beta-D-fructose 6-phosphate + ATP = beta-D-fructose 1,6-bisphosphate + ADP + H(+) [RHEA:16109]
Step 4 of 4: fructose-bisphosphate aldolase (EC 4.1.2.13). Genes: AOQ87_01675 (A0A1V0HKL7)
  beta-D-fructose 1,6-bisphosphate = D-glyceraldehyde 3-phosphate + dihydroxyacetone phosphate [RHEA:14729]

Sub-pathway: pyruvate from D-glyceraldehyde 3-phosphate
Step 3 of 5: phosphoglycerate mutase (2,3-diphosphoglycerate-dependent) (EC 5.4.2.11); phosphoglycerate mutase (2,3-diphosphoglycerate-independent) (EC 5.4.2.12). Genes: gpmA (AOQ87_01595, A0A1V0HKK7)
  (2R)-2-phosphoglycerate = (2R)-3-phosphoglycerate [RHEA:15901]
Step 4 of 5: phosphopyruvate hydratase (EC 4.2.1.11). Genes: eno (AOQ87_01715, A0A1V0HKM0)
  (2R)-2-phosphoglycerate = phosphoenolpyruvate + H2O [RHEA:10164]
Step 5 of 5: pyruvate kinase (EC 2.7.1.40). Genes: AOQ87_02075 (A0A1V0HL39)
  pyruvate + ATP = phosphoenolpyruvate + ADP + H(+) [RHEA:18157]
